7,8-dihydroneopterin triphosphate biosynthesis in Duganella aquatilis

Class: Cofactor biosynthesis. Proteins placed by automatic annotation (unreviewed entries).

Sub-pathway: 7,8-dihydroneopterin triphosphate from GTP
Step 1 of 1: GTP cyclohydrolase I (EC 3.5.4.16). Genes: folE (GJ698_10605, A0A844D8M8)
  GTP + H2O = 7,8-dihydroneopterin 3'-triphosphate + formate + H(+) [RHEA:17473]
